Miscellaneous in Lactobacillus jensenii 269 3
Subsystem of AGORA2 Lactobacillus jensenii 269 3, a genome-scale metabolic model of Lactobacillus jensenii 269 3, version 2.01. It holds 11 reactions and 12 genes.
Reactions are grouped by the subsystem they have in other AGORA2 strains.

1. D-Glyceraldehyde 3-phosphate phosphatase
   L-arginine + Glyceraldehyde 3-phosphate ⇌ H+ + L-N2-(2-Carboxyethyl)arginine + phosphate  (cytoplasm)
   Genes: LACJE0001_RS00915 or BUE77_RS01545 [WP_006585257.1]

2. Carboxylic Acid Dissociation, EC 4.2.1.1
   CO2 + H2O ⇌ H+ + Bicarbonate  (cytoplasm)

3. Peptidylproline Cis-Trans-Isomerase, EC 5.2.1.8
   Peptidylproline-(Omega=0) ⇌ Peptidylproline-(Omega=180)  (cytoplasm)
   Genes: BUE77_RS06700 [WP_006585751.1]

4. S-Adenosyl-L-Methionine:tRNA Guanine N7-Methyltransferase;, EC 2.1.1.33
   tRNA-Containing-N7-Methylguanine + S-Adenosyl-L-homocysteine + H+ ⇌ tRNA-Guanine + S-Adenosyl-L-methionine  (cytoplasm)
   Genes: WP_006585498.1

5. alcohol:NAD+ oxidoreductase
   2-Hydroxymethylnaphthalene + NAD+ ⇌ 2-Naphthaldehyde + H+ + NADH  (cytoplasm)
   Genes: LACJE0001_RS03805 or LACJE0001_RS00585 or LACJE0001_RS06715

6. alcohol:NAD+ oxidoreductase
   1-Hydroxymethylnaphthalene + NAD+ ⇌ 1-Naphthaldehyde + H+ + NADH  (cytoplasm)
   Genes: LACJE0001_RS00585 or LACJE0001_RS06715 or LACJE0001_RS03805

7. primary_alcohol:NAD+ oxidoreductase
   Primary alcohol + NAD+ ⇌ Aldehyde + H+ + NADH  (cytoplasm)
   Genes: LACJE0001_RS03805 or LACJE0001_RS00585 or LACJE0001_RS06715

8. [Acetyl-CoA carboxylase] phosphate phosphohydrolase
   [Acetyl-CoA carboxylase] phosphate + H2O ⇌ [Acetyl-CoA carboxylase] + H+ + phosphate  (cytoplasm)
   Genes: BUE77_RS01215 [WP_006585311.1] or BUE77_RS01115 [WP_006585327.1] or BUE77_RS07785 [WP_006587770.1]

9. Secondary_alcohol:NAD+ oxidoreductase
   Secondary alcohol + NAD+ ⇌ H+ + Ketone + NADH  (cytoplasm)
   Genes: LACJE0001_RS00585 or LACJE0001_RS06715 or LACJE0001_RS03805

10. CTP:D-Tagatose 6-Phosphate 1-Phosphotransferase
   D-tagatofuranose 6-phosphate(2-) + CTP ⇌ D-tagatofuranose 1,6-bisphosphate(4-) + CDP + H+  (cytoplasm)
   Genes: LACJE0001_RS05605 or LACJE0001_RS05600

11. ITP:D-Tagatose 6-Phosphate 1-Phosphotransferase
   D-tagatofuranose 6-phosphate(2-) + ITP(3-) ⇌ D-tagatofuranose 1,6-bisphosphate(4-) + H+ + IDP(3-)  (cytoplasm)
   Genes: LACJE0001_RS05600 or LACJE0001_RS05605